PpGpp biosynthesis in Vagococcus fluvialis bH819

Class: Purine metabolism. Proteins placed by automatic annotation (unreviewed entries).

Sub-pathway: ppGpp from GTP
Step 1 of 2: GTP diphosphokinase (EC 2.7.6.5). Genes: FM121_05450 (A0A1X6WMG7)
  GTP + ATP = guanosine 3'-diphosphate 5'-triphosphate + AMP [RHEA:22088]

Not placed at a step:
Other members. Genes: FM121_05470 (A0A1X6WMP9), FM121_05060 (A0A1X6WP51)
